Tyrosine metabolism - Solicola gregarius
KEGG pathway sgrg00350
Organism: Solicola gregarius (Prokaryotes > Bacteria > Actinomycetota > Solicola)
Projected from a reference pathway through KEGG orthologs, so not all of it need apply to this organism.
Class: Metabolism > Amino acid metabolism

Tyrosine degradation, tyrosine => homogentisate (module M00044, partly present):
(1) L-Tyrosine <=> 3-(4-Hydroxyphenyl)pyruvate. L-Tyrosine + 2-Oxoglutarate <=> 3-(4-Hydroxyphenyl)pyruvate + L-Glutamate (R00734, EC 2.6.1.1, 2.6.1.9). Catalysed by aspartate aminotransferase: L0C25_02480, L0C25_13915, L0C25_14300; histidinol-phosphate aminotransferase: hisC (L0C25_08730), L0C25_22965.
(2) 3-(4-Hydroxyphenyl)pyruvate => Homogentisate. 3-(4-Hydroxyphenyl)pyruvate + Oxygen <=> Homogentisate + CO2 (R02521, EC 1.13.11.27). Catalysed by 4-hydroxyphenylpyruvate dioxygenase: hppD (L0C25_16395).
(3) Homogentisate => 4-Maleylacetoacetate. Homogentisate + Oxygen <=> 4-Maleylacetoacetate (R02519, EC 1.13.11.5). Catalysed by homogentisate 1,2-dioxygenase: L0C25_13315.
(4) 4-Maleylacetoacetate => 4-Fumarylacetoacetate. Reaction R03181. No gene is listed for this step.
(5) 4-Fumarylacetoacetate => Acetoacetate + Fumarate. Acetoacetate + Fumarate <=> 4-Fumarylacetoacetate + H2O (R01364, EC 3.7.1.2). Catalysed by fumarylacetoacetase: fahA (L0C25_13305).

Further reactions:
  Tyramine => 4-Hydroxyphenylacetaldehyde. Tyramine + H2O + Oxygen <=> 4-Hydroxyphenylacetaldehyde + Ammonia + Hydrogen peroxide (R02382, EC 1.4.3.4). Catalysed by monoamine oxidase: L0C25_08145, L0C25_09255.
  Maleylpyruvate <=> 3-Fumarylpyruvate (R03868, EC 5.2.1.4). Catalysed by maleylpyruvate isomerase: L0C25_20550.
  Succinate semialdehyde => Succinate. Succinate semialdehyde + NAD+ + H2O <=> Succinate + NADH + H+ (R00713, EC 1.2.1.16). Catalysed by succinate-semialdehyde dehydrogenase / glutarate-semialdehyde dehydrogenase: L0C25_14615, L0C25_15085, L0C25_19380.
  Succinate semialdehyde => Succinate. Succinate semialdehyde + NADP+ + H2O <=> Succinate + NADPH + H+ (R00714, EC 1.2.1.16, 1.2.1.79). Catalysed by succinate-semialdehyde dehydrogenase / glutarate-semialdehyde dehydrogenase: L0C25_14615, L0C25_15085, L0C25_19380.
  Dopamine => 3,4-Dihydroxyphenylacetaldehyde. Dopamine + H2O + Oxygen <=> 3,4-Dihydroxyphenylacetaldehyde + Ammonia + Hydrogen peroxide (R04300, EC 1.4.3.4). Catalysed by monoamine oxidase: L0C25_08145, L0C25_09255.
  3-Methoxytyramine => 3-Methoxy-4-hydroxyphenylacetaldehyde. 3-Methoxytyramine + H2O + Oxygen <=> 3-Methoxy-4-hydroxyphenylacetaldehyde + Hydrogen peroxide + Ammonia (R04890, EC 1.4.3.4). Catalysed by monoamine oxidase: L0C25_08145, L0C25_09255.
  L-Noradrenaline => 3,4-Dihydroxymandelaldehyde. L-Noradrenaline + H2O + Oxygen <=> 3,4-Dihydroxymandelaldehyde + Ammonia + Hydrogen peroxide (R02532, EC 1.4.3.4). Catalysed by monoamine oxidase: L0C25_08145, L0C25_09255.
  L-Normetanephrine => 3-Methoxy-4-hydroxyphenylglycolaldehyde. L-Normetanephrine + H2O + Oxygen <=> 3-Methoxy-4-hydroxyphenylglycolaldehyde + Ammonia + Hydrogen peroxide (R04893, EC 1.4.3.4). Catalysed by monoamine oxidase: L0C25_08145, L0C25_09255.
  L-Adrenaline => 3,4-Dihydroxymandelaldehyde. L-Adrenaline + H2O + Oxygen <=> 3,4-Dihydroxymandelaldehyde + Methylamine + Hydrogen peroxide (R02919, EC 1.4.3.4). Catalysed by monoamine oxidase: L0C25_08145, L0C25_09255.
  L-Metanephrine => 3-Methoxy-4-hydroxyphenylglycolaldehyde. L-Metanephrine + H2O + Oxygen <=> 3-Methoxy-4-hydroxyphenylglycolaldehyde + Hydrogen peroxide + Methylamine (R04894, EC 1.4.3.4). Catalysed by monoamine oxidase: L0C25_08145, L0C25_09255.
